Organism: Chlamydomonas reinhardtii
Source: MapMan bin assignment (MapMan 3, JGI v5.5)

Genes assigned to this bin (2):
- CHLRE_17g696750v5 (uncharacterized protein)
- CHLRE_02g083750v5 (uncharacterized protein)

MapMan bin: RNA > regulation of transcription > ARR;RNA > regulation of transcription > G2-like transcription factor family (GARP);RNA > regulation of transcription
Parent bin: RNA > regulation of transcription > ARR;RNA > regulation of transcription > G2-like transcription factor family (GARP);RNA
